Pathway: Benzoate degradation - Wenzhouxiangella sp. AB-CW3
KEGG pathway wez00362
Organism: Wenzhouxiangella sp. AB-CW3 (Prokaryotes > Bacteria > other Gammaproteobacteria > Wenzhouxiangella)
Genes are placed on KEGG's reference pathway by orthology. The organism may not use every step.
Class: Metabolism > Xenobiotics biodegradation and metabolism

Reactions:
* 2-Hydroxymuconate semialdehyde => 2-Hydroxymuconate. 2-Hydroxymuconate semialdehyde + NAD+ + H2O <=> 2-Hydroxymuconate + NADH + H+ (R02762, EC 1.2.1.85). Catalysed by aminomuconate-semialdehyde/2-hydroxymuconate-6-semialdehyde dehydrogenase: IC757_01595.
* 3-Oxoadipyl-CoA => Succinyl-CoA + Acetyl-CoA. Succinyl-CoA + Acetyl-CoA <=> CoA + 3-Oxoadipyl-CoA (R00829, EC 2.3.1.16). Catalysed by acetyl-CoA acyltransferase: IC757_11320.
* 3-Hydroxypimeloyl-CoA => 3-Oxopimeloyl-CoA. 3-Hydroxypimeloyl-CoA + NAD+ <=> 3-Oxopimeloyl-CoA + NADH + H+ (R05305, EC 1.1.1.35). Catalysed by 3-hydroxyacyl-CoA dehydrogenase / enoyl-CoA hydratase / 3-hydroxybutyryl-CoA epimerase: IC757_07805; 3-hydroxyacyl-CoA dehydrogenase: IC757_11315.
* 3-Oxopimeloyl-CoA => Glutaryl-CoA. 3-Oxopimeloyl-CoA + CoA <=> Glutaryl-CoA + Acetyl-CoA (R05586, EC 2.3.1.16). Catalysed by acetyl-CoA acyltransferase: IC757_11320.
* Glutaryl-CoA => Crotonoyl-CoA. Glutaryl-CoA + Electron-transferring flavoprotein <=> Crotonoyl-CoA + Reduced electron-transferring flavoprotein + CO2 (R02488, EC 1.3.8.6). Catalysed by glutaryl-CoA dehydrogenase: IC757_11390.
* Crotonoyl-CoA => (S)-3-Hydroxybutanoyl-CoA. (S)-3-Hydroxybutanoyl-CoA <=> Crotonoyl-CoA + H2O (R03026, EC 4.2.1.17). Catalysed by 3-hydroxyacyl-CoA dehydrogenase / enoyl-CoA hydratase / 3-hydroxybutyryl-CoA epimerase: IC757_07805.
* Acetoacetyl-CoA => Acetyl-CoA. 2 Acetyl-CoA <=> CoA + Acetoacetyl-CoA (R00238, EC 2.3.1.16, 2.3.1.9). Catalysed by acetyl-CoA C-acetyltransferase: IC757_10200, IC757_05245, IC757_05250, IC757_07800; acetyl-CoA acyltransferase: IC757_11320.
